# Protein biosynthesis > ribosome biogenesis > large ribosomal subunit (LSU) > LSU proteome > component RPL13a

Organism: Davidia involucrata
Source: MapMan bin assignment (PLAZA 5.0)

Genes assigned to this bin (3):
- Dinv19201
- Dinv38241
- Dinv29590

Identifier: 17.1.2.1.14
Parent bin: Protein biosynthesis > ribosome biogenesis > large ribosomal subunit (LSU) > LSU proteome
